Organism: Celeribacter halophilus. Proteins placed by automatic annotation (unreviewed entries).

Sub-pathway: CoA from (R)-pantothenate
Step 1 of 5: pantothenate kinase (EC 2.7.1.33). Genes: coaX (SAMN04488138_101294, A0A1I3N6D0)
  (R)-pantothenate + ATP = (R)-4'-phosphopantothenate + ADP + H(+) [RHEA:16373]
Step 3 of 5: phosphopantothenoylcysteine decarboxylase (EC 4.1.1.36); phosphopantothenate--cysteine ligase (CTP) (EC 6.3.2.5). Genes: coaBC (SAMN04488138_106170, A0A1I3SHC1)
  N-[(R)-4-phosphopantothenoyl]-L-cysteine + H(+) = (R)-4'-phosphopantetheine + CO2 [RHEA:16793]
  (R)-4'-phosphopantothenate + L-cysteine + CTP = N-[(R)-4-phosphopantothenoyl]-L-cysteine + CMP + diphosphate + H(+) [RHEA:19397]
Step 4 of 5: pantetheine-phosphate adenylyltransferase (EC 2.7.7.3). Genes: coaD (SAMN04488138_10294, A0A1I3NUY2)
  (R)-4'-phosphopantetheine + ATP + H(+) = 3'-dephospho-CoA + diphosphate [RHEA:19801]
Step 5 of 5: dephospho-CoA kinase (EC 2.7.1.24). Genes: coaE (SAMN04488138_10924, A0A1I3TP61)
  3'-dephospho-CoA + ATP = ADP + CoA + H(+) [RHEA:18245]

Pathway: coenzyme A biosynthesis (cofactor biosynthesis) in Celeribacter halophilus.
